PpGpp biosynthesis in Caldibacillus debilis GB1

Class: Purine metabolism. Proteins placed by automatic annotation (unreviewed entries).

Sub-pathway: ppGpp from GTP
Step 1 of 2: GTP diphosphokinase (EC 2.7.6.5). Genes: Cdeb_01974 (A0A420VBS2)
  GTP + ATP = guanosine 3'-diphosphate 5'-triphosphate + AMP [RHEA:22088]

Not placed at a step:
Other members. Genes: Cdeb_01469 (A0A420VD55)
